Pathway: RNA degradation - Mycobacteroides immunogenum
KEGG pathway miz03018
Organism: Mycobacteroides immunogenum (Prokaryotes > Bacteria > Actinomycetota > Mycobacteroides)
Projected from a reference pathway through KEGG orthologs, so not all of it need apply to this organism.
Class: Genetic Information Processing > Folding, sorting and degradation

Genes:
* BAB75_08725: ribonuclease E [K08300; EC 3.1.26.12]
* BAB75_02070: phosphopyruvate hydratase [K01689; EC 4.2.1.11]
* BAB75_06180: phosphopyruvate hydratase [K01689; EC 4.2.1.11]
* BAB75_16690: polyribonucleotide nucleotidyltransferase [K00962; EC 2.7.7.8]
* BAB75_07505: ATP-dependent RNA helicase [K05592; EC 5.6.2.7]
* BAB75_15780: recombinase RecQ [K03654; EC 5.6.2.4]
* BAB75_07765: transcription termination factor Rho [K03628]
* BAB75_16590: ribonuclease J [K12574; EC 3.1.-.-]
* BAB75_24500: molecular chaperone DnaK [K04043]
* BAB75_03890: chaperonin GroL [K04077; EC 5.6.1.7]
* BAB75_21280: chaperonin GroL [K04077; EC 5.6.1.7]
* BAB75_17565: RNA degradosome polyphosphate kinase [K00937; EC 2.7.4.1]
* BAB75_05540: polyphosphate kinase 2 [K22468; EC 2.7.4.34]
* BAB75_23690: polyphosphate kinase 2 [K22468; EC 2.7.4.34]
* BAB75_27440: CCA tRNA nucleotidyltransferase [K00974; EC 2.7.7.72, 3.1.3.-, 3.1.4.-]
